RHOC GTPase cycle

Organism: Canis familiaris
Source: Reactome R-CFA-9013106

Inferred computationally, by protein orthology, from the curated human pathway; names of forms and residue numbers follow that pathway's proteins.

References, PMID: 24642482, 28664531, 31340863, 15501444

Part of: RHO GTPase cycle

Steps in order:

(1) RHOC GEFs activate RHOC
RHOC:GDP [plasma membrane] + GTP [cytosol] → GDP [cytosol] + RHOC:GTP [plasma membrane]
Catalyst: RHOC GEFs [cytosol], guanyl-nucleotide exchange factor activity
Where:
  RHOC:GDP = complex of GDP, RHOC
  RHOC:GTP = complex of RHOC, GTP
  RHOC GEFs = any of AKAP13, ARHGEF1, ARHGEF5, ARHGEF10, ARHGEF10L, ARHGEF11, ARHGEF12, ARHGEF17, ARHGEF25(1-580), ARHGEF28, MCF2, MCF2L, PREX1, VAV2
References, PMID: 21454492, 19713215, 16896804, 23255595, 15107133, 12221096, 16112081, 22673745, 22911862, 7721814
Leads to: step 5, step 2, step 4, step 6

(2) RHOC translocates to the endoplasmic reticulum membrane
RHOC:GTP [plasma membrane] → RHOC:GTP [endoplasmic reticulum membrane]
References, PMID: 8807639
Leads to: step 3

(3) RHOC activates endoplasmic reticulum effectors
RHOC:GTP + RHOC endoplasmic reticulum effectors → RHOC:GTP:RHOC endoplasmic reticulum effectors
Takes place in: endoplasmic reticulum membrane
Where:
  RHOC endoplasmic reticulum effectors = any of LBR, LMAN1, STX5, VAPB
  RHOC:GTP:RHOC endoplasmic reticulum effectors = complex of RHOC:GTP, RHOC endoplasmic reticulum effectors
References, PMID: 31871319

(4) RHOC GAPs stimulate RHOC GTPase activity
RHOC:GTP [plasma membrane] + H2O [cytosol] → RHOC:GDP [plasma membrane] + Pi [cytosol]
Catalyst: RHOC GAPs [cytosol], GTPase activator activity
Where:
  RHOC GAPs = any of ARHGAP1, ARHGAP5, ARHGAP18, ARHGAP26, DLC1, MYO9B, RACGAP1, STARD13, ABR, ARHGAP21, ARHGAP32, ARHGAP35, ARHGAP39, BCR, DEPDC1B, OPHN1, PIK3R1
References, PMID: 21454492, 19713215, 11207612, 17765681, 25425145, 22911862, 7721814, 17077126, 31871319, 16777452, 16896804, 23255595, 15107133, 27481945, 16112081, 22673745, 23200924, 16776779, 17932950

(5) GDIs block activation of RHOC
ARHGDIA [cytosol] + RHOC:GDP [plasma membrane] → RHOC:GDP:ARHGDIA [cytosol]
Where:
  RHOC:GDP:ARHGDIA = complex of ARHGDIA, RHOC:GDP
References, PMID: 20400958, 21757538, 8939998

(6) RHOC binds effectors at the plasma membrane
RHOC effectors [cytosol] + RHOC:GTP [plasma membrane] → RHOC:GTP:RHOC effectors [plasma membrane]
Where:
  RHOC effectors = any of CIT, CIT-3, DAAM1, DIAPH1, FMNL2, PKN1, PKN2, PKN3, ROCK1, ROCK2, RTKN, ABCD3, ACBD5, ANLN, ARHGAP1, BCR, C1QBP, CAV1, CAVIN1, CCDC187, DEPDC1B, DIAPH3, ERBIN, FMNL3, FLOT1, FLOT2, IQGAP3 dimer, JUP, MCAM, MYO9B, RHOA, SLK, STK10, STOM, TFRC(1-760), TJP2(1-1190), VAMP3, VANGL1
  DIAPH1 (as a complex) = complex of 2 DIAPH1
  DIAPH3 (as a complex) = complex of 2 DIAPH3
  IQGAP3 dimer = complex of 2 IQGAP3
  RHOC:GTP:RHOC effectors = complex of RHOC effectors, RHOC:GTP
References, PMID: 24128008, 31871319, 8662891, 8543060, 22992742, 9792683, 22790947, 20101212, 21576392, 18218625, 8816443

Participating genes (70): A0A8I3PVV6, ABCD3, ABR, ACBD5, AKAP13, ANLN, ARHGAP1, ARHGAP18, ARHGAP21, ARHGAP26, ARHGAP32, ARHGAP35, ARHGAP39, ARHGAP5, ARHGDIA, ARHGEF1, ARHGEF10, ARHGEF10L, ARHGEF11, ARHGEF12, ARHGEF17, ARHGEF25, ARHGEF28, ARHGEF5, BCR, C1QBP, CAV1, CAVIN1, CCDC187, CIT, DAAM1, DEPDC1B, DIAPH1, DIAPH3, DLC1, ERBIN, FLOT1, FLOT2, FMNL2, FMNL3, IQGAP3, JUP, LBR, LMAN1, MCAM, MCF2, MCF2L, MYO9B, OPHN1, PIK3R1, PKN1, PKN2, PKN3, PREX1, RACGAP1, RHOC, ROCK1, ROCK2, RTKN, SLK, STARD13, STK10, STOM, STX5, TFRC, TJP2, VAMP3, VANGL1, VAPB, VAV2